MapMan bin: Protein biosynthesis > ribosome biogenesis > rRNA biosynthesis > ITS2 rRNA removal > polynucleotide kinase (GRC3)
Species: Brassica oleracea
Database: MapMan bin assignment (PLAZA 5.0)
Identifier: 17.1.1.9.2
Parent bin: Protein biosynthesis > ribosome biogenesis > rRNA biosynthesis > ITS2 rRNA removal

Genes assigned to this bin (1):
- BolC9t59405H
